Target: DENND2A
Organism: Homo sapiens
Evidence: text mining, prediction, high-throughput screens or automatic expansion of pathway diagrams; not curated as such by hand
Identifier: Q9ULE3
Protein name: DENN domain-containing protein 2A

Text-mined or predicted regulation:
- Transcription factors without a cited paper, each regulates transcription of DENND2A: CBX2, KLF9, POU5F1, TERF2, XBP1 [ReMap, DoRothEA confidence D]; CEBPA, CTCF, E2F1, EGR1, FOXP1, GATA3, HNF4A, STAT1, TFAP2C, ZNF263 [PAZAR, DoRothEA confidence D]; ESR1 [ARACNe-GTEx, PAZAR, DoRothEA confidence D]; FOXO1 [HOCOMOCO, JASPAR, ReMap, DoRothEA confidence C]; MITF [HOCOMOCO, JASPAR, PAZAR, ReMap, DoRothEA confidence B]

Intercellular roles and location: intracellular, transmembrane